One subsystem of EMBL GEMs Xanthomonas fragariae, a genome-scale metabolic model of Xanthomonas fragariae: 3 reactions and 2 genes.
The model file names no subsystems; reactions are grouped by the subsystem or pathway that their identifiers have in BiGG, VMH, KEGG or MetaCyc, so a group may be only a fragment of its pathway.

1. Glycine C acetyltransferase  irreversible, EC 2.3.1.37
   L-2-Amino-3-oxobutanoate + CoA => Acetyl-CoA + Glycine  (cytosol)
   Genes: kbl

2. L-allo-Threonine Aldolase, EC 4.1.2.5
   L-Allo-threonine => Acetaldehyde + Glycine  (cytosol)
   Genes: glyA

3. Threonine aldolase, EC 4.1.2.5
   L-Threonine => Acetaldehyde + Glycine  (cytosol)
   Genes: glyA

Genes: kbl, glyA

Subsystem: Glycine, serine, alanine, and threonine metabolism